Glutathione biosynthesis in Pseudogulbenkiania subflava DSM 22618

Class: Sulfur metabolism. Proteins placed by automatic annotation (unreviewed entries).

Sub-pathway: glutathione from L-cysteine and L-glutamate
Step 2 of 2: glutathione synthase (EC 6.3.2.3). Genes: gshB (SAMN02745746_00036, A0A1Y6B926)
  gamma-L-glutamyl-L-cysteine + glycine + ATP = glutathione + ADP + phosphate + H(+) [RHEA:13557]
